Organism: Tarenaya hassleriana
Source: MapMan bin assignment (PLAZA 5.0)

Catalytic component PP4c (2):
THA.LOC104811638, THA.LOC104817689

Regulatory component PP4R2L (1):
THA.LOC104820876

Regulatory component PP4R3 (4):
THA.LOC104827092 THA.LOC104802704 THA.LOC104818893 THA.LOC104807976

MapMan bin: Protein modification > phosphorylation > protein serine/threonine phosphatase superfamily > PPP Fe-Zn-dependent phosphatase families > PP4-class phosphatase complex
Identifier: 18.4.25.1.3
Parent bin: Protein modification > phosphorylation > protein serine/threonine phosphatase superfamily > PPP Fe-Zn-dependent phosphatase families
Child terms with annotated genes: Protein modification > phosphorylation > protein serine/threonine phosphatase superfamily > PPP Fe-Zn-dependent phosphatase families > PP4-class phosphatase complex > catalytic component PP4c (2); Protein modification > phosphorylation > protein serine/threonine phosphatase superfamily > PPP Fe-Zn-dependent phosphatase families > PP4-class phosphatase complex > regulatory component PP4R2L (1); Protein modification > phosphorylation > protein serine/threonine phosphatase superfamily > PPP Fe-Zn-dependent phosphatase families > PP4-class phosphatase complex > regulatory component PP4R3 (4)
